Organism: Homoserinimonas hongtaonis. Proteins placed by automatic annotation (unreviewed entries).

Sub-pathway: D-xylulose 5-phosphate from L-arabinose (bacterial route)
Step 1 of 3: L-arabinose isomerase (EC 5.3.1.4). Genes: araA (DF220_05755, A0A2U1T0H5)
  beta-L-arabinopyranose = L-ribulose [RHEA:14821]
Step 2 of 3: ribulokinase (EC 2.7.1.16). Genes: araB (DF220_05765, A0A2U1T0K5)
  D-ribulose + ATP = D-ribulose 5-phosphate + ADP + H(+) [RHEA:17601]
  L-ribulose + ATP = L-ribulose 5-phosphate + ADP + H(+) [RHEA:22072]

Pathway: L-arabinose degradation via L-ribulose (carbohydrate degradation) in Homoserinimonas hongtaonis.
